Organism: Cucumis sativus L.
Source: MapMan bin assignment (PLAZA 5.0)

Genes assigned to this bin (2):
- CsaV3_5G025010
- CsaV3_6G007700

MapMan bin: Protein biosynthesis > ribosome biogenesis > small ribosomal subunit (SSU) > SSU proteome > component RPS27
Identifier: 17.1.3.1.28
Parent bin: Protein biosynthesis > ribosome biogenesis > small ribosomal subunit (SSU) > SSU proteome
